Organism: Tripterygium wilfordii
Source: MapMan bin assignment (PLAZA 5.0)

Coniferyl-alcohol glucosyltransferase (3):
TWI73G0743, TWI09G1139, TWI73G1103

Coniferin beta-glucosidase (5):
TWI38G0489, TWI38G1789, TWI38G1888, TWI39G0132, TWI63G0789

MapMan bin: Cell wall organisation > lignin > monolignol glycosylation and deglycosylation
Identifier: 21.6.3
Parent bin: Cell wall organisation > lignin
Child terms with annotated genes: Cell wall organisation > lignin > monolignol glycosylation and deglycosylation > coniferyl-alcohol glucosyltransferase (3); Cell wall organisation > lignin > monolignol glycosylation and deglycosylation > coniferin beta-glucosidase (5)
